Gut microbiome atlas model msp_1557: Arginine and proline metabolism
Organism: unclassified Eggerthellaceae (metagenomic species pangenome msp_1557)
10 reactions.
The model file names no subsystems; reactions are grouped by the subsystem or pathway that their identifiers have in BiGG, VMH, KEGG or MetaCyc, so a group may be only a fragment of its pathway.

reaction | equation | compartment | EC | gene rule | PMID
rxn00405: L-Arginine carboxy-lyase | L-Arginine + H+ → CO2 + Agmatine | cytosol | 4.1.1.19 | - | -
rxn01029: Agmatine iminohydrolase | H2O + Agmatine → NH3 + N-Carbamoylputrescine | cytosol | 3.5.3.12 | - | -
rxn00853: N-Carbamoylputrescine amidohydrolase | H2O + 2 H+ + N-Carbamoylputrescine → CO2 + NH3 + Putrescine | cytosol | 3.5.1.53 | - | -
rxn14077: putrescine:pyruvate aminotransferase | Pyruvate + Putrescine ⇌ L-Alanine + 4-Aminobutanal | cytosol | 2.6.1.- | - | -
rxn01851: 4-aminobutanal:NAD+ 1-oxidoreductase | H2O + NAD + 4-Aminobutanal → NADH + 2 H+ + GABA | cytosol | 1.2.1.19, 1.2.1.3 | - | -
rxn01019: Carbamoyl-phosphate:L-ornithine carbamoyltransferase | Ornithine + Carbamoylphosphate → Phosphate + 2 H+ + Citrulline | cytosol | 2.1.3.3 | - | -
rxn01637: N2-Acetyl-L-ornithine:2-oxoglutarate aminotransferase | 2-Oxoglutarate + N-Acetylornithine ⇌ L-Glutamate + 2-Acetamido-5-oxopentanoate | cytosol | 2.6.1.11 | - | -
rxn02465: N-Acetyl-L-glutamate-5-semialdehyde:NADP+ 5-oxidoreductase | NADP + Phosphate + 2-Acetamido-5-oxopentanoate ⇌ NADPH + n-acetylglutamyl-phosphate | cytosol | 1.2.1.38 | - | -
rxn01917: ATP:N-acetyl-L-glutamate 5-phosphotransferase | ATP + H+ + N-Acetyl-L-glutamate ⇌ ADP + n-acetylglutamyl-phosphate | cytosol | 2.7.2.8 | - | -
rxn02373: L-Glutamate-5-semialdehyde:NADP+ 5-oxidoreductase (phosphorylationg) | NADP + Phosphate + L-Glutamate5-semialdehyde ⇌ NADPH + L-Glutamyl 5-phosphate | cytosol | 1.2.1.41 | - | -